Organism: Candidatus Syntrophocurvum alkaliphilum. Proteins placed by automatic annotation (unreviewed entries).

Sub-pathway: protein N(6)-(lipoyl)lysine from octanoyl-[acyl-carrier-protein]
Step 1 of 2: lipoyl(octanoyl) transferase (EC 2.3.1.181). Genes: lipB (SYNTR_0799, A0A6I6DED8)
  octanoyl-[ACP] + L-lysyl-[protein] = N(6)-octanoyl-L-lysyl-[protein] + holo-[ACP] + H(+) [RHEA:17665]
Step 2 of 2: lipoyl synthase (EC 2.8.1.8). Genes: lipA (SYNTR_0798, A0A6I6DIQ3)
  [[Fe-S] cluster scaffold protein carrying a second [4Fe-4S](2+) cluster] + N(6)-octanoyl-L-lysyl-[protein] + 2 oxidized [2Fe-2S]-[ferredoxin] + 2 S-adenosyl-L-methionine + 4 H(+) = [[Fe-S] cluster scaffold protein] + N(6)-[(R)-dihydrolipoyl]-L-lysyl-[protein] + 4 Fe(3+) + 2 hydrogen sulfide + 2 5'-deoxyadenosine + 2 L-methionine + 2 reduced [2Fe-2S]-[ferredoxin] [RHEA:16585]

Pathway: protein lipoylation via endogenous pathway (protein modification) in Candidatus Syntrophocurvum alkaliphilum.
